Thiamine diphosphate biosynthesis in Peptostreptococcus porci

Class: Cofactor biosynthesis. Proteins placed by automatic annotation (unreviewed entries).

Sub-pathway: thiamine phosphate from 4-amino-2-methyl-5-diphosphomethylpyrimidine and 4-methyl-5-(2-phosphoethyl)-thiazole
Step 1 of 1: thiamine phosphate synthase (EC 2.5.1.3); hydroxyethylthiazole kinase (EC 2.7.1.50). Genes: thiM (FYJ71_05770, A0A6N7XGY4)
  4-methyl-5-(2-phosphooxyethyl)-thiazole + 4-amino-2-methyl-5-(diphosphooxymethyl)pyrimidine + H(+) = thiamine phosphate + diphosphate [RHEA:22328]
  2-(2-carboxy-4-methylthiazol-5-yl)ethyl phosphate + 4-amino-2-methyl-5-(diphosphooxymethyl)pyrimidine + 2 H(+) = thiamine phosphate + CO2 + diphosphate [RHEA:47848]
  2-[(2R,5Z)-2-carboxy-4-methylthiazol-5(2H)-ylidene]ethyl phosphate + 4-amino-2-methyl-5-(diphosphooxymethyl)pyrimidine + 2 H(+) = thiamine phosphate + CO2 + diphosphate [RHEA:47844]
  5-(2-hydroxyethyl)-4-methylthiazole + ATP = 4-methyl-5-(2-phosphooxyethyl)-thiazole + ADP + H(+) [RHEA:24212]

Not placed at a step:
Member: tRNA uracil 4-sulfurtransferase (EC 2.8.1.4). Genes: thiI (FYJ71_00250, A0A6N7XAV3)
  [ThiI sulfur-carrier protein]-S-sulfanyl-L-cysteine + a uridine in tRNA + 2 reduced [2Fe-2S]-[ferredoxin] + ATP + H(+) = [ThiI sulfur-carrier protein]-L-cysteine + a 4-thiouridine in tRNA + 2 oxidized [2Fe-2S]-[ferredoxin] + AMP + diphosphate [RHEA:24176]
  [ThiS sulfur-carrier protein]-C-terminal Gly-Gly-AMP + S-sulfanyl-L-cysteinyl-[cysteine desulfurase] + AH2 = [ThiS sulfur-carrier protein]-C-terminal-Gly-aminoethanethioate + L-cysteinyl-[cysteine desulfurase] + A + AMP + 2 H(+) [RHEA:43340]
Member: phosphomethylpyrimidine synthase (EC 4.1.99.17). Genes: thiC (FYJ71_05765, A0A6N7X0F2)
  5-amino-1-(5-phospho-beta-D-ribosyl)imidazole + S-adenosyl-L-methionine = 4-amino-2-methyl-5-(phosphooxymethyl)pyrimidine + CO + 5'-deoxyadenosine + formate + L-methionine + 3 H(+) [RHEA:24840]
Member: thiazole synthase (EC 2.8.1.10). Genes: FYJ71_00415 (A0A6N7WX25)
  [ThiS sulfur-carrier protein]-C-terminal-Gly-aminoethanethioate + 2-iminoacetate + 1-deoxy-D-xylulose 5-phosphate = [ThiS sulfur-carrier protein]-C-terminal Gly-Gly + 2-[(2R,5Z)-2-carboxy-4-methylthiazol-5(2H)-ylidene]ethyl phosphate + 2 H2O + H(+) [RHEA:26297]
